Organism: Richelia sinica FACHB-800 FACHB 800, genome GCF_019056575.1 (Cyanobacteriota); 2 of 4 orthologous groups of one pathway present.

- FhaC, Two-partner (type Vb) secretion system  protein, HlyB/FhaC/ShlB/HecB family (COG2831): B6N60_RS00320 (WP_190604911.1, 592 aa), B6N60_RS00550 (WP_244997468.1, 562 aa), B6N60_RS13595 (WP_190604370.1, 594 aa), B6N60_RS23375 (WP_244997465.1, 593 aa)
- TamB, Autotransporter translocation and assembly protein TamB (COG2911): B6N60_RS18670 (WP_190603972.1, 1818 aa)
Not found in this genome: Hia (COG5295), EstA (COG5571)

Pathway or system: Type V secretion system.
